Organism: Martinezella jaguaris. Proteins placed by automatic annotation (unreviewed entries).

Sub-pathway: GMP from guanine
Step 1 of 1: hypoxanthine phosphoribosyltransferase (EC 2.4.2.8); xanthine phosphoribosyltransferase (EC 2.4.2.22). Genes: gpt (CCGE525_09070, A0A387FNQ7)
  IMP + diphosphate = hypoxanthine + 5-phospho-alpha-D-ribose 1-diphosphate [RHEA:17973]
  GMP + diphosphate = guanine + 5-phospho-alpha-D-ribose 1-diphosphate [RHEA:25424]
  XMP + diphosphate = xanthine + 5-phospho-alpha-D-ribose 1-diphosphate [RHEA:10800]

Pathway: GMP biosynthesis via salvage pathway (purine metabolism) in Martinezella jaguaris.
